Organism: Kordia algicida OT-1. Proteins placed by automatic annotation (unreviewed entries).

Member: tRNA (guanine(46)-N(7))-methyltransferase (EC 2.1.1.33). Genes: trmB (KAOT1_14467, A9DKY2)
  guanosine(46) in tRNA + S-adenosyl-L-methionine = N(7)-methylguanosine(46) in tRNA + S-adenosyl-L-homocysteine [RHEA:42708]

Pathway: N(7)-methylguanine-tRNA biosynthesis (trna modification) in Kordia algicida OT-1.
